MapMan bin: Solute transport > carrier-mediated transport > APC superfamily > metal cation transporter (NRAMP)
Species: Oryza alta
Database: MapMan bin assignment (PLAZA 5.0)
Identifier: 24.2.3.10
Parent bin: Solute transport > carrier-mediated transport > APC superfamily

Genes assigned to this bin (14):
GWHGAZTO042881, GWHGAZTO090524, GWHGAZTO015617, GWHGAZTO022706, GWHGAZTO042878, GWHGAZTO025409, GWHGAZTO075286, GWHGAZTO067474, GWHGAZTO002897, GWHGAZTO068225, GWHGAZTO001084, GWHGAZTO073762, GWHGAZTO016425, GWHGAZTO088848
